# One carbon pool by folate - Corynebacterium casei
KEGG pathway ccg00670
Organism: Corynebacterium casei (Prokaryotes > Bacteria > Actinomycetota > Corynebacterium)
Genes are placed on KEGG's reference pathway by orthology. The organism may not use every step.
Class: Metabolism > Metabolism of cofactors and vitamins

C1-unit interconversion, prokaryotes (module M00140, complete in this genome)
(1) Tetrahydrofolate <=> 5,10-Methylenetetrahydrofolate. 5,10-Methylenetetrahydrofolate + Glycine + H2O <=> Tetrahydrofolate + L-Serine (R00945, EC 2.1.2.1). Catalysed by glycine hydroxymethyltransferase: CCASEI_09590.
(2) 5,10-Methylenetetrahydrofolate <=> 5,10-Methenyltetrahydrofolate. 5,10-Methylenetetrahydrofolate + NADP+ <=> 5,10-Methenyltetrahydrofolate + NADPH (R01220, EC 1.5.1.5). Catalysed by methylenetetrahydrofolate dehydrogenase (NADP+) / methenyltetrahydrofolate cyclohydrolase: CCASEI_03300.
(3) 5,10-Methenyltetrahydrofolate <=> 10-Formyltetrahydrofolate. 5,10-Methenyltetrahydrofolate + H2O <=> 10-Formyltetrahydrofolate + H+ (R01655, EC 3.5.4.9). Catalysed by methylenetetrahydrofolate dehydrogenase (NADP+) / methenyltetrahydrofolate cyclohydrolase: CCASEI_03300.
(4) 10-Formyltetrahydrofolate <=> Tetrahydrofolate. Tetrahydrofolate + Formate + ATP <=> ADP + Orthophosphate + 10-Formyltetrahydrofolate (R00943, EC 6.3.4.3). Catalysed by formate--tetrahydrofolate ligase: CCASEI_07245.

Further reactions
* Tetrahydrofolate <=> 5,10-Methylenetetrahydrofolate. [Protein]-S8-aminomethyldihydrolipoyllysine + Tetrahydrofolate <=> Dihydrolipoylprotein + 5,10-Methylenetetrahydrofolate + Ammonia (R04125, EC 2.1.2.10). Catalysed by glycine cleavage system T protein (aminomethyltransferase): CCASEI_05310.
* 5,10-Methylenetetrahydrofolate <=> Dihydrofolate. dUMP + 5,10-Methylenetetrahydrofolate <=> Dihydrofolate + dTMP (R02101, EC 2.1.1.45). Catalysed by thymidylate synthase: thyA (CCASEI_10205).
* Dihydrofolate <=> Tetrahydrofolate. Tetrahydrofolate + NAD+ <=> Dihydrofolate + NADH + H+ (R00936, EC 1.5.1.3). Catalysed by dihydrofolate reductase: CCASEI_10210.
* Dihydrofolate <=> Tetrahydrofolate. Tetrahydrofolate + NADP+ <=> Dihydrofolate + NADPH + H+ (R00939, EC 1.5.1.3). Catalysed by dihydrofolate reductase: CCASEI_10210.
* 5,10-Methylenetetrahydrofolate <=> Tetrahydrofolate. 5,10-Methylenetetrahydrofolate + dUMP + NADPH + H+ <=> Tetrahydrofolate + dTMP + NADP+ (R06613, EC 2.1.1.148). Catalysed by thymidylate synthase (FAD): thyX (CCASEI_06250).
* 5,10-Methylenetetrahydrofolate => 5-Methyltetrahydrofolate. 5-Methyltetrahydrofolate + NAD+ <=> 5,10-Methylenetetrahydrofolate + NADH + H+ (R07168, EC 1.5.1.54). Catalysed by methylenetetrahydrofolate reductase (NADH): CCASEI_00745.
* 5,10-Methenyltetrahydrofolate => Folinic acid. Folinic acid <=> 5,10-Methenyltetrahydrofolate + H2O (R02300, EC 2.1.2.10). Catalysed by glycine cleavage system T protein (aminomethyltransferase): CCASEI_05310.
* Folinic acid => 5,10-Methenyltetrahydrofolate. ATP + Folinic acid + H+ <=> ADP + Orthophosphate + 5,10-Methenyltetrahydrofolate (R02301, EC 6.3.3.2). Catalysed by 5-formyltetrahydrofolate cyclo-ligase: CCASEI_10020.
* 5,10-Methenyltetrahydrofolate => Tetrahydrofolate. 5'-Phosphoribosylglycinamide + 5,10-Methenyltetrahydrofolate + H2O <=> 5'-Phosphoribosyl-N-formylglycinamide + Tetrahydrofolate (R04326, EC 2.1.2.2). Catalysed by phosphoribosylglycinamide formyltransferase 1: CCASEI_10110.
* 10-Formyltetrahydrofolate => Tetrahydrofolate. L-Methionyl-tRNA + 10-Formyltetrahydrofolate <=> Tetrahydrofolate + N-Formylmethionyl-tRNA (R03940, EC 2.1.2.9). Catalysed by methionyl-tRNA formyltransferase: fmt (CCASEI_07565), CCASEI_11780.
* 10-Formyltetrahydrofolate <=> Tetrahydrofolate. 10-Formyltetrahydrofolate + 5'-Phosphoribosylglycinamide <=> Tetrahydrofolate + 5'-Phosphoribosyl-N-formylglycinamide (R04325, EC 2.1.2.2). Catalysed by phosphoribosylglycinamide formyltransferase 1: CCASEI_10110.
* 10-Formyltetrahydrofolate <=> Tetrahydrofolate. 10-Formyltetrahydrofolate + 1-(5'-Phosphoribosyl)-5-amino-4-imidazolecarboxamide <=> Tetrahydrofolate + 1-(5'-Phosphoribosyl)-5-formamido-4-imidazolecarboxamide (R04560, EC 2.1.2.3). Catalysed by phosphoribosylaminoimidazolecarboxamide formyltransferase / IMP cyclohydrolase: CCASEI_10105.
* Folate => Tetrahydrofolate. Tetrahydrofolate + 2 NAD+ <=> Folate + 2 NADH + 2 H+ (R00937, EC 1.5.1.3). Catalysed by dihydrofolate reductase: CCASEI_10210.
* Folate => Tetrahydrofolate. Tetrahydrofolate + 2 NADP+ <=> Folate + 2 NADPH + 2 H+ (R00940, EC 1.5.1.3). Catalysed by dihydrofolate reductase: CCASEI_10210.
* Folate <=> Dihydrofolate. Dihydrofolate + NAD+ <=> Folate + NADH + H+ (R02235, EC 1.5.1.3). Catalysed by dihydrofolate reductase: CCASEI_10210.
* Folate <=> Dihydrofolate. Dihydrofolate + NADP+ <=> Folate + NADPH + H+ (R02236, EC 1.5.1.3). Catalysed by dihydrofolate reductase: CCASEI_10210.

Compounds on the reference map, across all species
Tetrahydrofolate; 5,10-Methylenetetrahydrofolate; 10-Formyltetrahydrofolate; Dihydrofolate; 5-Methyltetrahydrofolate; 5,10-Methenyltetrahydrofolate; Folate; 5-Formiminotetrahydrofolate; Folinic acid

Modules complete in this genome
* C1-unit interconversion, prokaryotes (M00140)
* Betaine biosynthesis, choline => betaine (M00555)
* Glycine cleavage system (M00621)

Related pathways
* Folate biosynthesis
